Riboflavin metabolism - Purpureocillium takamizusanense
KEGG pathway ptkz00740
Organism: Purpureocillium takamizusanense (Eukaryotes > Fungi > Ascomycetes > Sordariomycetes)
Projected from a reference pathway through KEGG orthologs, so not all of it need apply to this organism.
Class: Metabolism > Metabolism of cofactors and vitamins

[Riboflavin biosynthesis, fungi, GTP => riboflavin/FMN/FAD (module M00911, partly present)]
1) GTP => 2,5-Diamino-6-(5-phospho-D-ribosylamino)pyrimidin-4(3H)-one. GTP + 4 H2O <=> Formate + 2,5-Diamino-6-(5-phospho-D-ribosylamino)pyrimidin-4(3H)-one + 2 Orthophosphate (R00425, EC 3.5.4.25). Catalysed by GTP cyclohydrolase II: RIB1 (JDV02_007243).
2) 2,5-Diamino-6-(5-phospho-D-ribosylamino)pyrimidin-4(3H)-one => 2,5-Diamino-6-(5-phospho-D-ribitylamino)pyrimidin-4(3H)-one. 2,5-Diamino-6-(5-phospho-D-ribosylamino)pyrimidin-4(3H)-one + NADH + H+ <=> 2,5-Diamino-6-(5-phospho-D-ribitylamino)pyrimidin-4(3H)-one + NAD+ (R09375, EC 1.1.1.302). Catalysed by 2,5-diamino-6-(ribosylamino)-4(3H)-pyrimidinone 5'-phosphate reductase: RIB7 (JDV02_007689). Alternatively: 2,5-Diamino-6-(5-phospho-D-ribosylamino)pyrimidin-4(3H)-one + NADPH + H+ <=> 2,5-Diamino-6-(5-phospho-D-ribitylamino)pyrimidin-4(3H)-one + NADP+ (R09376, EC 1.1.1.302). Catalysed by 2,5-diamino-6-(ribosylamino)-4(3H)-pyrimidinone 5'-phosphate reductase: RIB7.
3) 2,5-Diamino-6-(5-phospho-D-ribitylamino)pyrimidin-4(3H)-one => 5-Amino-6-(5'-phospho-D-ribitylamino)uracil. Reaction R09377. No gene is listed for this step.
4) 5-Amino-6-(5'-phospho-D-ribitylamino)uracil => 5-Amino-6-(1-D-ribitylamino)uracil. Reaction R07280. No gene is listed for this step.
5) New starting compound: D-Ribulose 5-phosphate => L-3,4-Dihydroxybutan-2-one 4-phosphate. D-Ribulose 5-phosphate <=> L-3,4-Dihydroxybutan-2-one 4-phosphate + Formate (R07281, EC 4.1.99.12). Catalysed by 3,4-dihydroxy 2-butanone 4-phosphate synthase: RIB3 (JDV02_008532).
6) 5-Amino-6-(1-D-ribitylamino)uracil + L-3,4-Dihydroxybutan-2-one 4-phosphate => 6,7-Dimethyl-8-(D-ribityl)lumazine. 5-Amino-6-(1-D-ribitylamino)uracil + L-3,4-Dihydroxybutan-2-one 4-phosphate <=> 6,7-Dimethyl-8-(D-ribityl)lumazine + 2 H2O + Orthophosphate (R04457, EC 2.5.1.78). Catalysed by 6,7-dimethyl-8-ribityllumazine synthase: RIB4 (JDV02_001589).
7) 6,7-Dimethyl-8-(D-ribityl)lumazine => Riboflavin. 2 6,7-Dimethyl-8-(D-ribityl)lumazine <=> Riboflavin + 5-Amino-6-(1-D-ribitylamino)uracil (R00066, EC 2.5.1.9). Catalysed by riboflavin synthase: RIB5 (JDV02_001556).
8) Riboflavin => FMN. ATP + Riboflavin <=> ADP + FMN (R00549, EC 2.7.1.26). Catalysed by riboflavin kinase: FMN1 (JDV02_008457).
9) FMN => FAD. ATP + FMN <=> Diphosphate + FAD (R00161, EC 2.7.7.2). Catalysed by FAD synthetase: FAD1 (JDV02_009206).

[Further reactions]
FMN => Riboflavin. FMN + H2O <=> Riboflavin + Orthophosphate (R00548, EC 3.1.3.2). Catalysed by acid phosphatase: JDV02_006687, JDV02_007504; low molecular weight phosphotyrosine protein phosphatase: stp1 (JDV02_006967).
Dimethylallyl diphosphate => Dimethylallyl phosphate. Dimethylallyl diphosphate + H2O <=> Dimethylallyl phosphate + Orthophosphate (R12896, EC 3.6.1.-). Catalysed by ADP-ribose diphosphatase: YSA1 (JDV02_000315).
